Gut microbiome atlas model msp_0114: Phenylalanine, tyrosine and tryptophan biosynthesis
Organism: Bacteroides coprophilus (metagenomic species pangenome msp_0114)
19 reactions.
The model file names no subsystems; reactions are grouped by the subsystem or pathway that their identifiers have in BiGG, VMH, KEGG or MetaCyc, so a group may be only a fragment of its pathway.

reaction | equation | compartment | EC | gene rule | PMID
rxn00474: L-Serine hydro-lyase (adding indoleglycerol-phosphate) | L-Serine + indol => H2O + L-Tryptophan | cytosol | 4.2.1.20 | - | -
rxn00490: L-Arogenate hydro-lyase (decarboxylating) | H+ + Pretyrosine => H2O + CO2 + L-Phenylalanine | cytosol | 4.2.1.51, 4.2.1.91 | - | -
rxn01270: L-Aspartate:2-oxoglutarate aminotransferase | Oxaloacetate + Pretyrosine <=> L-Aspartate + Prephenate | cytosol | 2.6.1.57, 2.6.1.78 | - | -
rxn01000: Prephenate hydro-lyase (decarboxylating) | H+ + Prephenate => H2O + CO2 + Phenylpyruvate | cytosol | 4.2.1.51, 4.2.1.91 | - | -
rxn01268: Prephenate:NAD+ oxidoreductase(decarboxylating) | NAD + Prephenate => NADH + CO2 + p-hydroxyphenylpyruvate | cytosol | 1.3.1.12, 1.3.1.43, 1.3.1.52 | - | -
rxn01332: Phosphoenolpyruvate:D-erythrose-4-phosphate | H2O + Phosphoenolpyruvate + D-Erythrose4-phosphate => Phosphate + H+ + DAHP | cytosol | 2.5.1.54, 4.1.2.15 | - | -
rxn02212: 2-Dehydro-3-deoxy-D-arabino-heptonate 7-phosphate phosphate-lyase | DAHP => Phosphate + H+ + 5-Dehydroquinate | cytosol | 4.2.3.4, 4.6.1.3 | - | -
rxn02213: 3-Dehydroquinate hydro-lyase | 5-Dehydroquinate => H2O + 3-Dehydroshikimate | cytosol | 4.2.1.10 | - | -
rxn01740: Shikimate:NADP+ 5-oxidoreductase | NADP + Shikimate <=> NADPH + H+ + 3-Dehydroshikimate | cytosol | 1.1.1.25, 1.1.1.282 | - | -
rxn01682: (1S,2R)-1-C-(indol-3-yl)glycerol 3-phosphate | Glyceraldehyde3-phosphate + indol => Indoleglycerol phosphate | cytosol | 4.1.2.8, 4.2.1.20 | - | -
rxn01739: ATP:shikimate 3-phosphotransferase | ATP + Shikimate => ADP + 3-phosphoshikimate | cytosol | 2.7.1.71 | - | -
rxn02476: Phosphoenolpyruvate:3-phosphoshikimate | Phosphoenolpyruvate + 3-phosphoshikimate <=> Phosphate + H+ + 5-O--1-Carboxyvinyl-3-phosphoshikimate | cytosol | 2.5.1.19 | - | -
rxn01255: 5-O-(1-Carboxyvinyl)-3-phosphoshikimate phosphate-lyase | 5-O--1-Carboxyvinyl-3-phosphoshikimate => Phosphate + H+ + Chorismate | cytosol | 4.2.3.5 | - | -
rxn00726: Chorismate pyruvate-lyase (amino-accepting) | NH3 + Chorismate => H2O + Pyruvate + H+ + Anthranilate | cytosol | 4.1.3.27 | - | -
rxn00791: N-(5-Phospho-D-ribosyl)anthranilate:pyrophosphate | Anthranilate + PRPP => PPi + N-5-phosphoribosyl-anthranilate | cytosol | 2.4.2.18 | - | -
rxn02508: N-(5-Phospho-beta-D-ribosyl)anthranilate ketol-isomerase | N-5-phosphoribosyl-anthranilate <=> 1-(2-carboxyphenylamino)-1-deoxyribulose 5-phosphate | cytosol | 5.3.1.24 | - | -
rxn02507: 1-(2-Carboxyphenylamino)-1-deoxy-D-ribulose-5-phosphate | H+ + 1-(2-carboxyphenylamino)-1-deoxyribulose 5-phosphate => H2O + CO2 + Indoleglycerol phosphate | cytosol | 4.1.1.48 | - | -
rxn00727: Chorismate pyruvate-lyase (amino-accepting) | L-Glutamine + Chorismate => Pyruvate + L-Glutamate + H+ + Anthranilate | cytosol | 4.1.3.27 | - | -
rxn01256: Chorismate pyruvatemutase | Chorismate => Prephenate | cytosol | 5.4.99.5 | - | -